A KEGG organism pathway
Organism: Streptomyces rutgersensis (Prokaryotes > Bacteria > Actinomycetota > Streptomyces)
Projected from a reference pathway through KEGG orthologs, so not all of it need apply to this organism.

Interactions and regulation (reference wiring, genes placed by orthology)
  ptsP activates F0345_22815 [ptsH]/F0345_26900 [ptsH] by phosphorylation.
  F0345_22815 [ptsH]/F0345_26900 [ptsH] activates F0345_03035 [crr], F0345_19245 [nagE] and F0345_16455 [scrA] by phosphorylation.
  F0345_03035 [crr] is linked to D-Glucose 6-phosphate (relation type not given).
  F0345_19245 [nagE] is linked to N-Acetyl-D-glucosamine 6-phosphate (relation type not given).
  F0345_03035 [crr] is linked to Maltose 6'-phosphate/D-Glucose 6-phosphate (relation type not given).
  F0345_16455 [scrA] is linked to Sucrose 6-phosphate (relation type not given).
  F0345_03035 [crr] is linked to Arbutin 6-phosphate/Salicin 6-phosphate/6-Phospho-beta-D-glucosyl-(1,4)-D-glucose (relation type not given).
  F0345_03035 [crr] is linked to N-Acetylmuramic acid 6-phosphate (relation type not given).
  F0345_03035 [crr] is linked to alpha,alpha'-Trehalose 6-phosphate (relation type not given).
  F0345_22815 [ptsH]/F0345_26900 [ptsH] activates F0345_26905 [fruA] by phosphorylation.
  D-Glucose is linked to F0345_03035 [crr] (relation type not given).
  pfkB is linked to beta-D-Fructose 1,6-bisphosphate (relation type not given).
  N-Acetyl-D-glucosamine is linked to F0345_19245 [nagE] (relation type not given).
  Maltose/D-Glucose is linked to F0345_03035 [crr] (relation type not given).
  Sucrose is linked to F0345_16455 [scrA] (relation type not given).
  Arbutin/Salicin/Cellobiose is linked to F0345_03035 [crr] (relation type not given).
  alpha,alpha-Trehalose is linked to F0345_03035 [crr] (relation type not given).
  N-Acetylmuramate is linked to F0345_03035 [crr] (relation type not given).

Genes
  ptsP (F0345_03040): phosphoenolpyruvate--protein phosphotransferase [K08483; EC 2.7.3.9]
  ptsP (F0345_26895): phosphoenolpyruvate--protein phosphotransferase [K08483; EC 2.7.3.9]
  F0345_22815: HPr family phosphocarrier protein [K02784]
  F0345_26900: HPr family phosphocarrier protein [K02784]
  F0345_03035: PTS glucose transporter subunit IIA [K02777; EC 2.7.1.-]
  F0345_19245: PTS lactose transporter subunit IIC [K02804; EC 2.7.1.193]
  F0345_16455: PTS alpha-glucoside transporter subunit IIA [K02810; EC 2.7.1.211]
  F0345_26905: PTS lactose transporter subunit IIC [K02770; EC 2.7.1.202]
  pfkB (F0345_26910): 1-phosphofructokinase [K00882; EC 2.7.1.56]

The pathway described above: Phosphotransferase system (PTS) - Streptomyces rutgersensis
KEGG pathway srug02060
Class: Environmental Information Processing > Membrane transport
